Organism: Microbacterium lushaniae. Proteins placed by automatic annotation (unreviewed entries).

Sub-pathway: (S)-tetrahydrodipicolinate from L-aspartate
Step 1 of 4: aspartate kinase (EC 2.7.2.4). Genes: F6J85_12975 (A0A5J6L6A2)
  L-aspartate + ATP = 4-phospho-L-aspartate + ADP [RHEA:23776]
Step 2 of 4: aspartate-semialdehyde dehydrogenase (EC 1.2.1.11). Genes: asd (F6J85_12970, A0A5J6L692)
  L-aspartate 4-semialdehyde + phosphate + NADP(+) = 4-phospho-L-aspartate + NADPH + H(+) [RHEA:24284]
Step 3 of 4: 4-hydroxy-tetrahydrodipicolinate synthase (EC 4.3.3.7). Genes: dapA (F6J85_05860, A0A5J5JBG5)
  L-aspartate 4-semialdehyde + pyruvate = (2S,4S)-4-hydroxy-2,3,4,5-tetrahydrodipicolinate + H2O + H(+) [RHEA:34171]

Sub-pathway: LL-2,6-diaminopimelate from (S)-tetrahydrodipicolinate (succinylase route)
Step 1 of 3: 2,3,4,5-tetrahydropyridine-2,6-dicarboxylate N-succinyltransferase (EC 2.3.1.117). Genes: dapD (F6J85_10970, A0A5J6L4U4)
  (S)-2,3,4,5-tetrahydrodipicolinate + succinyl-CoA + H2O = (S)-2-succinylamino-6-oxoheptanedioate + CoA [RHEA:17325]

Sub-pathway: DL-2,6-diaminopimelate from LL-2,6-diaminopimelate
Step 1 of 1: diaminopimelate epimerase (EC 5.1.1.7). Genes: dapF (F6J85_05925, A0A5J6L2W6)
  (2S,6S)-2,6-diaminopimelate = meso-2,6-diaminopimelate [RHEA:15393]

Sub-pathway: L-lysine from DL-2,6-diaminopimelate
Step 1 of 1: diaminopimelate decarboxylase (EC 4.1.1.20). Genes: lysA (F6J85_05355, A0A5J6L230)
  meso-2,6-diaminopimelate + H(+) = L-lysine + CO2 [RHEA:15101]

Pathway: L-lysine biosynthesis via DAP pathway (amino-acid biosynthesis) in Microbacterium lushaniae.
